Organism: Homo sapiens
Evidence: text mining, prediction, high-throughput screens or automatic expansion of pathway diagrams; not curated as such by hand

Text-mined or predicted regulation:
E2F4 (Transcription factor E2F4) regulates transcription of [this gene product] [HTRIdb, PAZAR, DoRothEA confidence D; PMID 17531812]
Transcription factors without a cited paper, each regulates transcription of [this gene product]: BACH1 [ReMap, DoRothEA confidence D]; CTCF, ETS1, HNF4A, SPI1, STAT1 [PAZAR, DoRothEA confidence D]

Target: RBM4B
Identifier: Q9BQ04
Protein name: RNA-binding protein 4B